A KEGG organism pathway
Organism: Methanothermococcus okinawensis (Prokaryotes > Archaea > Methanobacteriota > Methanothermococcus)
Genes are placed on KEGG's reference pathway by orthology. The organism may not use every step.

[Reaction sequence 1]
Step 1: GTP => (8S)-3',8-Cyclo-7,8-dihydroguanosine 5'-triphosphate. GTP + S-Adenosyl-L-methionine + Reduced acceptor <=> (8S)-3',8-Cyclo-7,8-dihydroguanosine 5'-triphosphate + 5'-Deoxyadenosine + L-Methionine + Acceptor (R09394, EC 4.1.99.22). Catalysed by GTP 3',8-cyclase: Metok_1538.
Step 2: (8S)-3',8-Cyclo-7,8-dihydroguanosine 5'-triphosphate => Precursor Z. (8S)-3',8-Cyclo-7,8-dihydroguanosine 5'-triphosphate + H2O <=> Precursor Z + Diphosphate (R11372, EC 4.6.1.17). Catalysed by cyclic pyranopterin monophosphate synthase: Metok_1262.
Step 3: Precursor Z => Molybdopterin. Precursor Z + 2 Thiocarboxy-[sulfur-carrier protein] <=> Molybdopterin + 2 Sulfur-carrier protein (R09395, EC 2.8.1.12). Catalysed by molybdopterin synthase catalytic subunit: Metok_1373.
Step 4: Molybdopterin => Adenylated molybdopterin. ATP + Molybdopterin <=> Diphosphate + Adenylated molybdopterin (R09726, EC 2.7.7.75). Catalysed by molybdopterin adenylyltransferase: Metok_0070.
Step 5: Adenylated molybdopterin => Molybdoenzyme molybdenum cofactor. Adenylated molybdopterin + Molybdate <=> Molybdoenzyme molybdenum cofactor + AMP + H2O (R09735, EC 2.10.1.1). Catalysed by molybdopterin molybdotransferase: Metok_0230, Metok_0604, Metok_1178.

[Further reactions]
* 7,8-Dihydroneopterin => 6-(Hydroxymethyl)-7,8-dihydropterin. 7,8-Dihydroneopterin <=> Glycolaldehyde + 6-(Hydroxymethyl)-7,8-dihydropterin (R03504, EC 4.1.2.25). Catalysed by dihydroneopterin aldolase: Metok_0854.
* 6-(Hydroxymethyl)-7,8-dihydropterin => 6-Hydroxymethyl-7,8-dihydropterin diphosphate. ATP + 6-(Hydroxymethyl)-7,8-dihydropterin <=> AMP + 6-Hydroxymethyl-7,8-dihydropterin diphosphate (R03503, EC 2.7.6.3). Catalysed by 2-amino-4-hydroxy-6-hydroxymethyldihydropteridine diphosphokinase: Metok_0332.
* 7,8-Dihydroneopterin 3'-triphosphate => 6-Carboxy-5,6,7,8-tetrahydropterin. 7,8-Dihydroneopterin 3'-triphosphate + H2O <=> 6-Carboxy-5,6,7,8-tetrahydropterin + Acetaldehyde + Triphosphate (R09959, EC 4.1.2.50). Catalysed by 6-pyruvoyltetrahydropterin/6-carboxytetrahydropterin synthase: Metok_0873.
* 6-Carboxy-5,6,7,8-tetrahydropterin => 7-Carboxy-7-carbaguanine. 6-Carboxy-5,6,7,8-tetrahydropterin <=> 7-Carboxy-7-carbaguanine + Ammonia (R10002, EC 4.3.99.3). Catalysed by 7-carboxy-7-deazaguanine synthase: Metok_0390.
* 7-Carboxy-7-carbaguanine => 7-Cyano-7-carbaguanine. 2 ATP + Ammonia + 7-Carboxy-7-carbaguanine <=> 2 AMP + 2 Diphosphate + 7-Cyano-7-carbaguanine (R09978, EC 6.3.4.20). Catalysed by 7-cyano-7-deazaguanine synthase: Metok_1534.
* 7,8-Dihydroneopterin 3'-triphosphate => 6-Pyruvoyltetrahydropterin. 7,8-Dihydroneopterin 3'-triphosphate <=> 6-Pyruvoyltetrahydropterin + Triphosphate (R04286, EC 4.2.3.12). Catalysed by 6-pyruvoyltetrahydropterin/6-carboxytetrahydropterin synthase: Metok_0873.
* GTP => 7,8-Dihydroneopterin 2',3'-cyclic phosphate. GTP + H2O <=> 7,8-Dihydroneopterin 2',3'-cyclic phosphate + Formate + Diphosphate (R10348, EC 3.5.4.39). Catalysed by GTP cyclohydrolase IV: Metok_0710.
* 7,8-Dihydroneopterin 2',3'-cyclic phosphate => Dihydroneopterin phosphate. 7,8-Dihydroneopterin 2',3'-cyclic phosphate + H2O <=> Dihydroneopterin phosphate (R10344, EC 3.1.4.56). Catalysed by 7,8-dihydroneopterin 2',3'-cyclic phosphate phosphodiesterase: Metok_0345.
* 7,8-Dihydroneopterin 2',3'-cyclic phosphate => 7,8-Dihydroneopterin 2'-phosphate. 7,8-Dihydroneopterin 2',3'-cyclic phosphate + H2O <=> 7,8-Dihydroneopterin 2'-phosphate (R10345, EC 3.1.4.56). Catalysed by 7,8-dihydroneopterin 2',3'-cyclic phosphate phosphodiesterase: Metok_0345.
* 4-(beta-D-Ribofuranosyl)aniline 5'-phosphate + 6-Hydroxymethyl-7,8-dihydropterin diphosphate => N-[(7,8-Dihydropterin-6-yl)methyl]-4-(beta-D-ribofuranosyl)aniline 5'-phosphate. 6-Hydroxymethyl-7,8-dihydropterin diphosphate + 4-(beta-D-Ribofuranosyl)aniline 5'-phosphate <=> N-[(7,8-Dihydropterin-6-yl)methyl]-4-(beta-D-ribofuranosyl)aniline 5'-phosphate + Diphosphate (R10339, EC 2.5.1.105). Catalysed by 7,8-dihydropterin-6-yl-methyl-4-(beta-D-ribofuranosyl)aminobenzene 5'-phosphate synthase: Metok_0330.
* Molybdoenzyme molybdenum cofactor => Guanylyl molybdenum cofactor. Molybdoenzyme molybdenum cofactor + GTP <=> Guanylyl molybdenum cofactor + Diphosphate (R11581, EC 2.7.7.77). Catalysed by molybdenum cofactor guanylyltransferase: Metok_1505.
* 5,6,7,8-Tetrahydromethanopterin => Tetrahydrosarcinapterin. ATP + 5,6,7,8-Tetrahydromethanopterin + L-Glutamate <=> ADP + Orthophosphate + Tetrahydrosarcinapterin (R09594, EC 6.3.2.33). Catalysed by tetrahydromethanopterin:alpha-L-glutamate ligase: Metok_1010.
* 5-Phospho-alpha-D-ribose 1-diphosphate + 4-Hydroxybenzoate => 4-(beta-D-Ribofuranosyl)phenol 5'-phosphate. 5-Phospho-alpha-D-ribose 1-diphosphate + 4-Hydroxybenzoate <=> 4-(beta-D-Ribofuranosyl)phenol 5'-phosphate + CO2 + Diphosphate (R11102, EC 2.4.2.54). Catalysed by beta-ribofuranosylaminobenzene 5'-phosphate synthase: Metok_1124.

Name of this pathway: Folate biosynthesis - Methanothermococcus okinawensis
KEGG pathway mok00790
Class: Metabolism > Metabolism of cofactors and vitamins

[Modules complete in this genome]
* Molybdenum cofactor biosynthesis, GTP => molybdenum cofactor (M00880)
